MapMan bin: Chromatin organisation > post-translational histone modification > histone phosphorylation > protein kinase (Haspin)
Species: Aquilegia oxysepala
Database: MapMan bin assignment (PLAZA 5.0)
Identifier: 12.3.5.3
Parent bin: Chromatin organisation > post-translational histone modification > histone phosphorylation

Genes assigned to this bin (1):
- Aqoxy2G02530
